Aminoacyl-tRNA synthetases in Reichenbachiella BKB1-1

Genome GCF_025502585.1 (Bacteroidota); 22 of 26 orthologous groups present.

- AlaS, Alanyl-tRNA synthetase (COG0013; EC 6.1.1.7): N6H18_RS16125 (WP_262309314.1, 879 aa)
- AsnS, Aspartyl/asparaginyl-tRNA synthetase (COG0017; EC 6.1.1.22): N6H18_RS07050 (WP_262311135.1, 483 aa)
- ArgS, Arginyl-tRNA synthetase (COG0018; EC 6.1.1.19): N6H18_RS08900 (WP_262311486.1, 595 aa)
- AspS, Aspartyl-tRNA synthetase (COG0173; EC 6.1.1.12): N6H18_RS01045 (WP_262309994.1, 584 aa)
- CysS, Cysteinyl-tRNA synthetase (COG0215; EC 6.1.1.16): N6H18_RS07195 (WP_262311164.1, 496 aa)
- GatA, Asp-tRNAAsn/Glu-tRNAGln amidotransferase A subunit or related amidase (COG0154; EC 6.3.5.7): N6H18_RS04785 (WP_262310693.1, 478 aa)
- GatB, Asp-tRNAAsn/Glu-tRNAGln amidotransferase B subunit (COG0064): N6H18_RS16130 (WP_262309315.1, 483 aa)
- GatC, Asp-tRNAAsn/Glu-tRNAGln amidotransferase C subunit (COG0721): N6H18_RS07425 (WP_262311203.1, 95 aa)
- GRS1, Glycyl-tRNA synthetase (COG0423; EC 6.1.1.14): N6H18_RS03275 (WP_262310407.1, 515 aa)
- HisS, Histidyl-tRNA synthetase (COG0124; EC 6.1.1.21): N6H18_RS15470 (WP_262309186.1, 458 aa)
- IleS, Isoleucyl-tRNA synthetase (COG0060; EC 6.1.1.5): N6H18_RS04220 (WP_262310588.1, 1123 aa)
- LeuS, Leucyl-tRNA synthetase (COG0495; EC 6.1.1.4): N6H18_RS17580 (WP_262309591.1, 927 aa)
- LysU, Lysyl-tRNA synthetase (class II) (COG1190; EC 6.1.1.6): N6H18_RS08210 (WP_262311352.1, 581 aa)
- MetG, Methionyl-tRNA synthetase (COG0143; EC 6.1.1.10): N6H18_RS01105 (WP_262311568.1, 694 aa)
- PheS, Phenylalanyl-tRNA synthetase alpha subunit (COG0016; EC 6.1.1.20): N6H18_RS06200 (WP_262310973.1, 341 aa)
- PheT, Phenylalanyl-tRNA synthetase beta subunit (COG0072; EC 6.1.1.20): N6H18_RS09920 (WP_316044794.1, 680 aa)
- ProS, Prolyl-tRNA synthetase (COG0442; EC 6.1.1.15): N6H18_RS06730 (WP_262311077.1, 494 aa)
- SerS, Seryl-tRNA synthetase (COG0172; EC 6.1.1.11): N6H18_RS06375 (WP_262311007.1, 424 aa)
- TrpS, Tryptophanyl-tRNA synthetase (COG0180; EC 6.1.1.2): N6H18_RS13600 (WP_262308824.1, 322 aa)
- TyrS, Tyrosyl-tRNA synthetase (COG0162; EC 6.1.1.1): N6H18_RS11350 (WP_262311606.1, 429 aa)
- ThrS, Threonyl-tRNA synthetase (COG0441; EC 6.1.1.3): N6H18_RS16625 (WP_262309410.1, 647 aa)
- ValS, Valyl-tRNA synthetase (COG0525; EC 6.1.1.9): N6H18_RS01165 (WP_262310016.1, 872 aa)
Not found in this genome: GlyS (COG0751), GlyQ (COG0752), LysS (COG1384), SepRS (COG2024)
